A KEGG organism pathway
Organism: Providencia lanzhouensis (Prokaryotes > Bacteria > Enterobacteria > Providencia)
Genes are placed on KEGG's reference pathway by orthology. The organism may not use every step.

Reactions:
- 5-Oxopentanoate <=> Glutarate. 5-Oxopentanoate + NAD+ + H2O <=> Glutarate + NADH + H+ (R02401, EC 1.2.1.20). Catalysed by succinate-semialdehyde dehydrogenase / glutarate-semialdehyde dehydrogenase: ACIH2S_02905, ACIH2S_04230.
- Crotonoyl-CoA => (S)-3-Hydroxybutanoyl-CoA. (S)-3-Hydroxybutanoyl-CoA <=> Crotonoyl-CoA + H2O (R03026, EC 4.2.1.17). Catalysed by enoyl-CoA hydratase: paaF (ACIH2S_00995); 3-hydroxyacyl-CoA dehydrogenase / enoyl-CoA hydratase / 3-hydroxybutyryl-CoA epimerase: fadJ (ACIH2S_12430); 3-hydroxyacyl-CoA dehydrogenase / enoyl-CoA hydratase / 3-hydroxybutyryl-CoA epimerase / enoyl-CoA isomerase: fadB (ACIH2S_02750).
- (S)-3-Hydroxybutanoyl-CoA <=> Acetoacetyl-CoA. (S)-3-Hydroxybutanoyl-CoA + NAD+ <=> Acetoacetyl-CoA + NADH + H+ (R01975, EC 1.1.1.35). Catalysed by 3-hydroxyacyl-CoA dehydrogenase / enoyl-CoA hydratase / 3-hydroxybutyryl-CoA epimerase: fadJ; 3-hydroxyacyl-CoA dehydrogenase / enoyl-CoA hydratase / 3-hydroxybutyryl-CoA epimerase / enoyl-CoA isomerase: fadB.
- L-Lysine <=> D-Lysine (R00460, EC 5.1.1.10). Catalysed by amino-acid racemase: ACIH2S_08520; amino-acid racemase: alr (ACIH2S_10530).
- (R)-2-Hydroxyglutarate <=> 2-Oxoglutarate (R13036, EC 1.1.-.-). Catalysed by (R)-2-hydroxyglutarate dehydrogenase: ACIH2S_08165.
- [Dihydrolipoyllysine-residue succinyltransferase] S-glutaryldihydrolipoyllysine => Glutaryl-CoA. Glutaryl-CoA + Enzyme N6-(dihydrolipoyl)lysine <=> CoA + [Dihydrolipoyllysine-residue succinyltransferase] S-glutaryldihydrolipoyllysine (R02571, EC 2.3.1.61). Catalysed by 2-oxoglutarate dehydrogenase E2 component (dihydrolipoamide succinyltransferase): odhB (ACIH2S_05335).
- Enzyme N6-(dihydrolipoyl)lysine => Enzyme N6-(lipoyl)lysine. Enzyme N6-(dihydrolipoyl)lysine + NAD+ <=> Enzyme N6-(lipoyl)lysine + NADH + H+ (R07618, EC 1.8.1.4). Catalysed by dihydrolipoyl dehydrogenase: lpdA (ACIH2S_13965).

This pathway is Lysine degradation - Providencia lanzhouensis.
KEGG pathway plaz00310
Class: Metabolism > Amino acid metabolism
